Organism: Prosthecobacter dejongeii. Proteins placed by automatic annotation (unreviewed entries).

Sub-pathway: heme O from protoheme
Step 1 of 1: heme o synthase (EC 2.5.1.141). Genes: ctaB (HNQ64_002073, A0A7W7YKK7)
  heme b + (2E,6E)-farnesyl diphosphate + H2O = Fe(II)-heme o + diphosphate [RHEA:28070]

Pathway: heme O biosynthesis (porphyrin-containing compound metabolism) in Prosthecobacter dejongeii.
